LOC106301238 targets
Brassica oleracea, PlantRegMap

Genes with the motif in their promoter (848):
LOC106292247 LOC106292259 LOC106292353 LOC106292490 LOC106292499 LOC106292684 LOC106292710 LOC106292795 LOC106292818 LOC106292822 LOC106292831 LOC106292841 LOC106292846 LOC106292895 LOC106292950 LOC106292991 LOC106293112 LOC106293135 LOC106293285 LOC106293336 LOC106293378 LOC106293405 LOC106293408 LOC106293412 LOC106293471
LOC106293572 LOC106293617 LOC106293669 LOC106293687 LOC106293782 LOC106293793 LOC106294086 LOC106294192 LOC106294227 LOC106294286 LOC106294381 LOC106294569 LOC106294638 LOC106294781 LOC106294811 LOC106294874 LOC106295114 LOC106295131 LOC106295139 LOC106295263 LOC106295294 LOC106295312 LOC106295527 LOC106295532 LOC106295608
LOC106295615 LOC106295617 LOC106295769 LOC106295804 LOC106295861 LOC106295939 LOC106295994 LOC106296014 LOC106296145 LOC106296175 LOC106296220 LOC106296276 LOC106296421 LOC106296541 LOC106296770 LOC106296876 LOC106296923 LOC106296980 LOC106297081 LOC106297143 LOC106297246 LOC106297262 LOC106297312 LOC106297321 LOC106297563
LOC106297583 LOC106297689 LOC106297780 LOC106297807 LOC106297847 LOC106297875 LOC106297883 LOC106297905 LOC106297913 LOC106297935 LOC106297947 LOC106298086 LOC106298111 LOC106298202 LOC106298393 LOC106298515 LOC106298524 LOC106298540 LOC106298940 LOC106299042 LOC106299096 LOC106299271 LOC106299273 LOC106299365 LOC106299512
LOC106299539 LOC106299604 LOC106299646 LOC106299667 LOC106299713 LOC106299747 LOC106299763 LOC106299814 LOC106299868 LOC106299950 LOC106300045 LOC106300194 LOC106300218 LOC106300297 LOC106300407 LOC106300410 LOC106300412 LOC106300414 LOC106300466 LOC106300545 LOC106300645 LOC106300660 LOC106300671 LOC106300703 LOC106300744
LOC106300774 LOC106300836 LOC106301041 LOC106301083 LOC106301099 LOC106301166 LOC106301179 LOC106301220 LOC106301270 LOC106301306 LOC106301357 LOC106301506 LOC106301516 LOC106301559 LOC106301591 LOC106301738 LOC106301762 LOC106301785 LOC106301834 LOC106301910 LOC106301922 LOC106301948 LOC106302043 LOC106302074 LOC106302158
LOC106302182 LOC106302364 LOC106302382 LOC106302618 LOC106302748 LOC106302796 LOC106302867 LOC106302888 LOC106302974 LOC106302998 LOC106303064 LOC106303259 LOC106303367 LOC106303492 LOC106303622 LOC106303698 LOC106303718 LOC106303859 LOC106303925 LOC106303959 LOC106304006 LOC106304037 LOC106304109 LOC106304171 LOC106304174
LOC106304256 LOC106304601 LOC106304629 LOC106304631 LOC106304642 LOC106304811 LOC106304847 LOC106304959 LOC106305114 LOC106305164 LOC106305212 LOC106305214 LOC106305222 LOC106305408 LOC106305494 LOC106305502 LOC106305503 LOC106305762 LOC106305827 LOC106305879 LOC106305899 LOC106305990 LOC106306037 LOC106306085 LOC106306194
LOC106306273 LOC106306316 LOC106306318 LOC106306397 LOC106306428 LOC106306532 LOC106306535 LOC106306741 LOC106306786 LOC106306821 LOC106306855 LOC106306904 LOC106306925 LOC106307046 LOC106307094 LOC106307143 LOC106307257 LOC106307262 LOC106307275 LOC106307318 LOC106307327 LOC106307335 LOC106307410 LOC106307426 LOC106307476
LOC106307492 LOC106307501 LOC106307520 LOC106307538 LOC106307607 LOC106307685 LOC106307748 LOC106307797 LOC106307811 LOC106307871 LOC106307897 LOC106307903 LOC106307953 LOC106307988 LOC106308029 LOC106308031 LOC106308109 LOC106308155 LOC106308192 LOC106308197 LOC106308243 LOC106308280 LOC106308287 LOC106308318 LOC106308339
LOC106308340 LOC106308346 LOC106308388 LOC106308404 LOC106308407 LOC106308443 LOC106308571 LOC106308601 LOC106308636 LOC106308655 LOC106308661 LOC106308854 LOC106308908 LOC106308983 LOC106308995 LOC106309039 LOC106309158 LOC106309216 LOC106309274 LOC106309293 LOC106309349 LOC106309415 LOC106309430 LOC106309707 LOC106309740
LOC106309765 LOC106309771 LOC106309795 LOC106309937 LOC106310089 LOC106310157 LOC106310181 LOC106310195 LOC106310234 LOC106310544 LOC106310566 LOC106310628 LOC106310737 LOC106310775 LOC106310787 LOC106310803 LOC106310949 LOC106310984 LOC106311112 LOC106311225 LOC106311260 LOC106311309 LOC106311375 LOC106311396 LOC106311473
LOC106311485 LOC106311536 LOC106311547 LOC106311604 LOC106311719 LOC106311723 LOC106311724 LOC106311801 LOC106311937 LOC106312213 LOC106312216 LOC106312217 LOC106312257 LOC106312411 LOC106312415 LOC106312432 LOC106312492 LOC106312517 LOC106312627 LOC106312761 LOC106312933 LOC106313127 LOC106313218 LOC106313405 LOC106313558
LOC106313587 LOC106313593 LOC106313651 LOC106313743 LOC106313819 LOC106313901 LOC106313990 LOC106314098 LOC106314154 LOC106314258 LOC106314273 LOC106314312 LOC106314392 LOC106314663 LOC106314696 LOC106314701 LOC106314871 LOC106314912 LOC106314950 LOC106315062 LOC106315083 LOC106315103 LOC106315197 LOC106315419 LOC106315481
LOC106315602 LOC106315622 LOC106315627 LOC106315715 LOC106315788 LOC106315802 LOC106315824 LOC106315838 LOC106315852 LOC106315869 LOC106315884 LOC106315885 LOC106315984 LOC106316000 LOC106316020 LOC106316056 LOC106316153 LOC106316479 LOC106316532 LOC106316589 LOC106316621 LOC106316625 LOC106316659 LOC106316674 LOC106316702
LOC106316782 LOC106316854 LOC106317046 LOC106317287 LOC106317394 LOC106317415 LOC106317437 LOC106317651 LOC106317680 LOC106317718 LOC106317900 LOC106317945 LOC106317973 LOC106317981 LOC106318058 LOC106318110 LOC106318185 LOC106318187 LOC106318199 LOC106318231 LOC106318267 LOC106318361 LOC106318594 LOC106318595 LOC106318652
LOC106318653 LOC106318660 LOC106318821 LOC106318863 LOC106318864 LOC106318877 LOC106318881 LOC106318979 LOC106318990 LOC106318998 LOC106319131 LOC106319132 LOC106319166 LOC106319215 LOC106319273 LOC106319369 LOC106319393 LOC106319461 LOC106319502 LOC106319589 LOC106319609 LOC106319690 LOC106319737 LOC106319782 LOC106319850
LOC106319888 LOC106319947 LOC106319987 LOC106320031 LOC106320033 LOC106320159 LOC106320283 LOC106320314 LOC106320358 LOC106320393 LOC106320394 LOC106320435 LOC106320459 LOC106320505 LOC106320535 LOC106320614 LOC106320756 LOC106320768 LOC106320837 LOC106320870 LOC106320935 LOC106320948 LOC106320973 LOC106321044 LOC106321114
LOC106321360 LOC106321421 LOC106322530 LOC106322552 LOC106322598 LOC106322797 LOC106322827 LOC106322877 LOC106322899 LOC106322949 LOC106322962 LOC106323121 LOC106323163 LOC106323207 LOC106323411 LOC106323439 LOC106323459 LOC106323473 LOC106323482 LOC106323617 LOC106323629 LOC106323642 LOC106323655 LOC106323699 LOC106323737
LOC106323745 LOC106323803 LOC106323859 LOC106323945 LOC106323961 LOC106324058 LOC106324221 LOC106324250 LOC106324302 LOC106324341 LOC106324380 LOC106324417 LOC106324571 LOC106324585 LOC106324681 LOC106324895 LOC106325032 LOC106325067 LOC106325284 LOC106325366 LOC106325374 LOC106325425 LOC106325582 LOC106325667 LOC106325721
LOC106325811 LOC106325898 LOC106325961 LOC106326229 LOC106326346 LOC106326421 LOC106326544 LOC106326579 LOC106326619 LOC106326718 LOC106326735 LOC106326736 LOC106326737 LOC106326764 LOC106326776 LOC106326863 LOC106326900 LOC106326905 LOC106326948 LOC106326959 LOC106327013 LOC106327024 LOC106327090 LOC106327102 LOC106327112
LOC106327121 LOC106327129 LOC106327290 LOC106327470 LOC106327516 LOC106327909 LOC106328015 LOC106328208 LOC106328239 LOC106328256 LOC106328297 LOC106328337 LOC106328395 LOC106328565 LOC106328616 LOC106328803 LOC106328874 LOC106328888 LOC106328938 LOC106328953 LOC106329005 LOC106329072 LOC106329099 LOC106329201 LOC106329254
LOC106329288 LOC106329457 LOC106329520 LOC106329539 LOC106329563 LOC106329579 LOC106329706 LOC106329748 LOC106329755 LOC106329756 LOC106329853 LOC106329883 LOC106329897 LOC106329948 LOC106329979 LOC106330079 LOC106330126 LOC106330196 LOC106330231 LOC106330316 LOC106330344 LOC106330355 LOC106330426 LOC106330486 LOC106330490
LOC106330506 LOC106330533 LOC106330702 LOC106330708 LOC106330740 LOC106330825 LOC106330854 LOC106330932 LOC106330972 LOC106330977 LOC106331066 LOC106331094 LOC106331095 LOC106331112 LOC106331150 LOC106331272 LOC106331430 LOC106331452 LOC106331569 LOC106331576 LOC106331577 LOC106331617 LOC106331624 LOC106331657 LOC106331716
LOC106331736 LOC106331737 LOC106331802 LOC106331803 LOC106331841 LOC106331973 LOC106332069 LOC106332129 LOC106332146 LOC106332339 LOC106332429 LOC106332430 LOC106332434 LOC106332556 LOC106332577 LOC106332646 LOC106332684 LOC106332966 LOC106332967 LOC106333010 LOC106333361 LOC106333460 LOC106333475 LOC106333478 LOC106333528
LOC106333597 LOC106333613 LOC106333723 LOC106333951 LOC106333961 LOC106334049 LOC106334061 LOC106334086 LOC106334136 LOC106334177 LOC106334354 LOC106334371 LOC106334419 LOC106334501 LOC106334535 LOC106334542 LOC106334571 LOC106334658 LOC106334661 LOC106334778 LOC106334812 LOC106334922 LOC106334929 LOC106334942 LOC106335087
LOC106335111 LOC106335186 LOC106335248 LOC106335250 LOC106335306 LOC106335334 LOC106335351 LOC106335370 LOC106335373 LOC106335492 LOC106335582 LOC106335727 LOC106335856 LOC106335857 LOC106335977 LOC106336042 LOC106336099 LOC106336107 LOC106336134 LOC106336138 LOC106336149 LOC106336257 LOC106336273 LOC106336404 LOC106336473
LOC106336505 LOC106336507 LOC106336509 LOC106336526 LOC106336548 LOC106336586 LOC106336599 LOC106336781 LOC106336797 LOC106336802 LOC106336847 LOC106336850 LOC106336881 LOC106337005 LOC106337026 LOC106337145 LOC106337151 LOC106337232 LOC106337246 LOC106337404 LOC106337425 LOC106337435 LOC106337487 LOC106337526 LOC106337703
LOC106337841 LOC106337850 LOC106337933 LOC106337996 LOC106338024 LOC106338095 LOC106338170 LOC106338284 LOC106338421 LOC106338746 LOC106338754 LOC106338908 LOC106338917 LOC106338975 LOC106338998 LOC106339029 LOC106339050 LOC106339092 LOC106339093 LOC106339124 LOC106339139 LOC106339146 LOC106339162 LOC106339201 LOC106339221
LOC106339223 LOC106339304 LOC106339347 LOC106339385 LOC106339399 LOC106339470 LOC106339513 LOC106339548 LOC106339637 LOC106339702 LOC106339796 LOC106339835 LOC106339934 LOC106339990 LOC106340030 LOC106340134 LOC106340175 LOC106340359 LOC106340418 LOC106340540 LOC106340543 LOC106340560 LOC106340634 LOC106340636 LOC106340655
LOC106340661 LOC106340706 LOC106340783 LOC106340840 LOC106340852 LOC106340923 LOC106341029 LOC106341048 LOC106341083 LOC106341139 LOC106341159 LOC106341171 LOC106341327 LOC106341342 LOC106341490 LOC106341497 LOC106341509 LOC106341534 LOC106341542 LOC106341581 LOC106341585 LOC106341596 LOC106341602 LOC106341605 LOC106341611
LOC106341788 LOC106341966 LOC106341987 LOC106342022 LOC106342191 LOC106342220 LOC106342278 LOC106342456 LOC106342464 LOC106342490 LOC106342662 LOC106342676 LOC106342682 LOC106342730 LOC106342755 LOC106342805 LOC106342951 LOC106343009 LOC106343118 LOC106343137 LOC106343345 LOC106343393 LOC106343477 LOC106343574 LOC106343610
LOC106343641 LOC106343642 LOC106343720 LOC106343843 LOC106343847 LOC106343891 LOC106343982 LOC106343983 LOC106344016 LOC106344134 LOC106344145 LOC106344168 LOC106344219 LOC106344253 LOC106344267 LOC106344291 LOC106344321 LOC106344360 LOC106344401 LOC106344413 LOC106344611 LOC106344616 LOC106344636 LOC106344713 LOC106344753
LOC106344858 LOC106344879 LOC106344903 LOC106344924 LOC106344950 LOC106344957 LOC106344997 LOC106345054 LOC106345066 LOC106345081 TRNAA-AGC TRNAD-GUC TRNAE-CUC TRNAK-CUU TRNAL-CAA TRNAM-CAU TRNAQ-UUG TRNAR-ACG TRNAR-CCG TRNAR-CCU TRNAS-GCU TRNAT-AGU TRNAY-GUA
